A KEGG organism pathway
Organism: Chenggangzhangella methanolivorans (Prokaryotes > Bacteria > Alphaproteobacteria > Chenggangzhangella)
Derived from the reference map by orthology, which does not show that the pathway is active here.
Only part of this genome's gene assignments is listed here.

Reaction sequence 1 (genes listed for only part of it):
(1) L-Glutamate => L-Glutamyl-tRNA(Glu). tRNA(Glu) + L-Glutamate + ATP <=> L-Glutamyl-tRNA(Glu) + Diphosphate + AMP (R05578, EC 6.1.1.17). Catalysed by glutamyl-tRNA synthetase: K6K41_03135.
(2) L-Glutamyl-tRNA(Glu) => (S)-4-Amino-5-oxopentanoate. Reaction R04109.
(3) (S)-4-Amino-5-oxopentanoate => 5-Aminolevulinate. Reaction R02272.
(4) 5-Aminolevulinate => Porphobilinogen. 2 5-Aminolevulinate <=> Porphobilinogen + 2 H2O (R00036, EC 4.2.1.24). Catalysed by porphobilinogen synthase: hemB (K6K41_27060).
(5) Porphobilinogen => Hydroxymethylbilane. 4 Porphobilinogen + H2O <=> Hydroxymethylbilane + 4 Ammonia (R00084, EC 2.5.1.61). Catalysed by hydroxymethylbilane synthase: hemC (K6K41_14580).
(6) Hydroxymethylbilane => Uroporphyrinogen III. Hydroxymethylbilane <=> Uroporphyrinogen III + H2O (R03165, EC 4.2.1.75). Catalysed by uroporphyrinogen-III synthase: K6K41_14575.
(7) Uroporphyrinogen III => Coproporphyrinogen III. Uroporphyrinogen III <=> Coproporphyrinogen III + 4 CO2 (R03197, EC 4.1.1.37). Catalysed by uroporphyrinogen decarboxylase: hemE (K6K41_14040).
(8) Coproporphyrinogen III => Protoporphyrinogen IX. Coproporphyrinogen III + Oxygen <=> Protoporphyrinogen IX + 2 CO2 + 2 H2O (R03220, EC 1.3.3.3). Catalysed by coproporphyrinogen III oxidase: hemF (K6K41_07600).
(9) Protoporphyrinogen IX => Protoporphyrin. Protoporphyrinogen IX + 3 Acceptor <=> Protoporphyrin + 3 Reduced acceptor (R12605, EC 1.3.99.-). Catalysed by protoporphyrinogen IX oxidase: hemJ (K6K41_14035).
(10) Protoporphyrin => Heme. Reaction R00310.

Reaction sequence 2 (genes listed for only part of it):
(1) Cob(II)yrinate a,c diamide => Adenosyl cobyrinate a,c diamide. 2 ATP + 2 Cob(II)yrinate a,c diamide + [Reduced NADPH---hemoprotein reductase] <=> 2 Triphosphate + 2 Adenosyl cobyrinate a,c diamide + [Oxidized NADPH---hemoprotein reductase] (R12184, EC 2.5.1.17). Catalysed by cob(I)alamin adenosyltransferase: K6K41_15595; cob(I)alamin adenosyltransferase: cobO (K6K41_26905).
(2) Adenosyl cobyrinate a,c diamide => Adenosyl cobyrinate hexaamide. Adenosyl cobyrinate a,c diamide + 4 L-Glutamine + 4 ATP + 4 H2O <=> Adenosyl cobyrinate hexaamide + 4 L-Glutamate + 4 Orthophosphate + 4 ADP (R05225, EC 6.3.5.10). Catalysed by adenosylcobyric acid synthase: K6K41_26910.
(3) Adenosyl cobyrinate hexaamide => Adenosyl cobinamide. Reaction R07302.
(4) Adenosyl cobinamide => Adenosyl cobinamide phosphate. Adenosyl cobinamide + ATP <=> Adenosyl cobinamide phosphate + ADP (R05221, EC 2.7.1.156). Catalysed by adenosylcobinamide kinase / adenosylcobinamide-phosphate guanylyltransferase: cobU (K6K41_26890). Alternatively: Adenosyl cobinamide + GTP <=> Adenosyl cobinamide phosphate + GDP (R06558, EC 2.7.1.156). Catalysed by adenosylcobinamide kinase / adenosylcobinamide-phosphate guanylyltransferase: cobU.
(5) Adenosyl cobinamide phosphate => Adenosine-GDP-cobinamide. Adenosyl cobinamide phosphate + GTP <=> Adenosine-GDP-cobinamide + Diphosphate (R05222, EC 2.7.7.62). Catalysed by adenosylcobinamide kinase / adenosylcobinamide-phosphate guanylyltransferase: cobU.
(6) New starting compound: Dimethylbenzimidazole => N1-(5-Phospho-alpha-D-ribosyl)-5,6-dimethylbenzimidazole. Nicotinate D-ribonucleotide + Dimethylbenzimidazole <=> Nicotinate + N1-(5-Phospho-alpha-D-ribosyl)-5,6-dimethylbenzimidazole + H+ (R04148, EC 2.4.2.21). Catalysed by nicotinate-nucleotide--dimethylbenzimidazole phosphoribosyltransferase: cobT (K6K41_27325).
(7) N1-(5-Phospho-alpha-D-ribosyl)-5,6-dimethylbenzimidazole => alpha-Ribazole. Reaction R04594.
(8) Adenosine-GDP-cobinamide + alpha-Ribazole => Cobamide coenzyme. Cobamide coenzyme + GMP <=> Adenosine-GDP-cobinamide + alpha-Ribazole (R05223, EC 2.7.8.26). Catalysed by adenosylcobinamide-GDP ribazoletransferase: K6K41_27330.

Reaction sequence 3 (genes listed for only part of it):
(1) Uroporphyrinogen III => Precorrin 2. 2 S-Adenosyl-L-methionine + Uroporphyrinogen III <=> 2 S-Adenosyl-L-homocysteine + Precorrin 2 (R03194, EC 2.1.1.107). Catalysed by uroporphyrin-III C-methyltransferase / precorrin-2 dehydrogenase / sirohydrochlorin ferrochelatase: cysG (K6K41_08545); uroporphyrin-III C-methyltransferase: cobA (K6K41_26935).
(2) Precorrin 2 => Precorrin 3A. S-Adenosyl-L-methionine + Precorrin 2 <=> S-Adenosyl-L-homocysteine + Precorrin 3A + H+ (R03948, EC 2.1.1.130). Catalysed by precorrin-2/cobalt-factor-2 C20-methyltransferase: K6K41_25940.
(3) Precorrin 3A => Precorrin 3B. Precorrin 3A + Oxygen + NADH + H+ <=> Precorrin 3B + NAD+ + H2O (R05217, EC 1.14.13.83). Catalysed by precorrin-3B synthase: cobG (K6K41_25930).
(4) Precorrin 3B => Precorrin 4. S-Adenosyl-L-methionine + Precorrin 3B <=> S-Adenosyl-L-homocysteine + Precorrin 4 (R05180, EC 2.1.1.131). Catalysed by cobalt-precorrin 5A hydrolase / cobalt-factor III methyltransferase / precorrin-3B C17-methyltransferase: cobJ (K6K41_25945).
(5) Precorrin 4 => Precorrin 5. Reaction R05181.
(6) Precorrin 5 => Precorrin 6X. Reaction R05219.
(7) Precorrin 6X => Precorrin 6Y. Precorrin 6Y + NADP+ <=> Precorrin 6X + NADPH + H+ (R05150, EC 1.3.1.54). Catalysed by precorrin-6A/cobalt-precorrin-6A reductase: K6K41_26940.
(8) Precorrin 6Y => Precorrin 8X. Reaction R05149.
(9) Precorrin 8X <=> Hydrogenobyrinate (R05177, EC 5.4.99.61). Catalysed by precorrin-8X/cobalt-precorrin-8 methylmutase: K6K41_25935.
(10) Hydrogenobyrinate => Hydrogenobyrinate a,c diamide. Reaction R05224.
(11) Hydrogenobyrinate a,c diamide => Cob(II)yrinate a,c diamide. Hydrogenobyrinate a,c diamide + Cobalt ion + ATP + H2O <=> Cob(II)yrinate a,c diamide + Orthophosphate + ADP + H+ (R05227, EC 6.6.1.2). Catalysed by cobaltochelatase CobS: cobS (K6K41_14400).

Reaction sequence 4 (genes listed for only part of it):
(1) L-Glutamyl-tRNA(Glu) => (S)-4-Amino-5-oxopentanoate. Reaction R04109.
(2) (S)-4-Amino-5-oxopentanoate => 5-Aminolevulinate. Reaction R02272.
(3) 5-Aminolevulinate => Porphobilinogen. Reaction R00036 (hemB), as in step 4 of reaction sequence 1.
(4) Porphobilinogen => Hydroxymethylbilane. Reaction R00084 (hemC), as in step 5 of reaction sequence 1.
(5) Hydroxymethylbilane => Uroporphyrinogen III. Reaction R03165 (K6K41_14575), as in step 6 of reaction sequence 1.
(6) Uroporphyrinogen III => Precorrin 2. Reaction R03194 (cysG, cobA), as in step 1 of reaction sequence 3.
(7) Precorrin 2 => Sirohydrochlorin. Precorrin 2 + NAD+ <=> Sirohydrochlorin + NADH + H+ (R03947, EC 1.3.1.76). Catalysed by uroporphyrin-III C-methyltransferase / precorrin-2 dehydrogenase / sirohydrochlorin ferrochelatase: cysG.
(8) Sirohydrochlorin => Siroheme. Siroheme + 2 H+ <=> Fe2+ + Sirohydrochlorin (R02864, EC 4.99.1.4). Catalysed by uroporphyrin-III C-methyltransferase / precorrin-2 dehydrogenase / sirohydrochlorin ferrochelatase: cysG.

Further reactions:
Cobalt-sirohydrochlorin => Cobalt-factor III. Cobalt-sirohydrochlorin + S-Adenosyl-L-methionine <=> Cobalt-factor III + S-Adenosyl-L-homocysteine (R05808, EC 2.1.1.151). Catalysed by precorrin-2/cobalt-factor-2 C20-methyltransferase: K6K41_25940.
Cobalt-factor III => Cobalt-precorrin 4. S-Adenosyl-L-methionine + Cobalt-factor III + Reduced acceptor <=> S-Adenosyl-L-homocysteine + Cobalt-precorrin 4 + Acceptor (R11580, EC 2.1.1.272). Catalysed by cobalt-precorrin 5A hydrolase / cobalt-factor III methyltransferase / precorrin-3B C17-methyltransferase: cobJ.
Cobalt-precorrin 5A => Cobalt-precorrin 5B. Cobalt-precorrin 5A + H2O <=> Cobalt-precorrin 5B + Acetaldehyde (R07772, EC 3.7.1.12). Catalysed by cobalt-precorrin 5A hydrolase / cobalt-factor III methyltransferase / precorrin-3B C17-methyltransferase: cobJ.
Cobalt-precorrin 6 => Cobalt-dihydro-precorrin 6. Cobalt-precorrin 6 + NADH + H+ <=> Cobalt-dihydro-precorrin 6 + NAD+ (R05812, EC 1.3.1.106). Catalysed by precorrin-6A/cobalt-precorrin-6A reductase: K6K41_26940.
Cobalt-precorrin 8 <=> Cobyrinate (R05814, EC 5.4.99.60). Catalysed by precorrin-8X/cobalt-precorrin-8 methylmutase: K6K41_25935.
Glycine => 5-Aminolevulinate. Succinyl-CoA + Glycine <=> 5-Aminolevulinate + CoA + CO2 (R00830, EC 2.3.1.37). Catalysed by 5-aminolevulinate synthase: hemA (K6K41_01605), hemA (K6K41_11875).
Cob(I)yrinate a,c diamide => Adenosyl cobyrinate a,c diamide. Cob(I)yrinate a,c diamide + ATP <=> Adenosyl cobyrinate a,c diamide + Triphosphate (R05220, EC 2.5.1.17). Catalysed by cob(I)alamin adenosyltransferase: K6K41_15595; cob(I)alamin adenosyltransferase: cobO.
Uroporphyrinogen I => Coproporphyrinogen I. Uroporphyrinogen I <=> Coproporphyrinogen I + 4 CO2 (R04972, EC 4.1.1.37). Catalysed by uroporphyrinogen decarboxylase: hemE.
Protoporphyrin => Magnesium protoporphyrin. ATP + Protoporphyrin + Magnesium cation + H2O <=> ADP + Orthophosphate + Magnesium protoporphyrin + 2 H+ (R03877, EC 6.6.1.1). Catalysed by magnesium chelatase subunit H: K6K41_01550; magnesium chelatase subunit I: bchI (K6K41_01615).
Magnesium protoporphyrin => Magnesium protoporphyrin monomethyl ester. S-Adenosyl-L-methionine + Magnesium protoporphyrin <=> S-Adenosyl-L-homocysteine + Magnesium protoporphyrin monomethyl ester (R04237, EC 2.1.1.11). Catalysed by magnesium-protoporphyrin O-methyltransferase: bchM (K6K41_01560).
Magnesium protoporphyrin monomethyl ester => 13(1)-Hydroxy-magnesium-protoporphyrin IX 13-monomethyl ester. Magnesium protoporphyrin monomethyl ester + NADPH + H+ + Oxygen <=> 13(1)-Hydroxy-magnesium-protoporphyrin IX 13-monomethyl ester + NADP+ + H2O (R06265, EC 1.14.13.81). Catalysed by magnesium-protoporphyrin IX monomethyl ester (oxidative) cyclase: acsF (K6K41_01590).
13(1)-Hydroxy-magnesium-protoporphyrin IX 13-monomethyl ester => 13(1)-Oxo-magnesium-protoporphyrin IX 13-monomethyl ester. 13(1)-Hydroxy-magnesium-protoporphyrin IX 13-monomethyl ester + NADPH + H+ + Oxygen <=> 13(1)-Oxo-magnesium-protoporphyrin IX 13-monomethyl ester + NADP+ + 2 H2O (R06266, EC 1.14.13.81). Catalysed by magnesium-protoporphyrin IX monomethyl ester (oxidative) cyclase: acsF.
13(1)-Oxo-magnesium-protoporphyrin IX 13-monomethyl ester => Divinylprotochlorophyllide. 13(1)-Oxo-magnesium-protoporphyrin IX 13-monomethyl ester + NADPH + H+ + Oxygen <=> Divinylprotochlorophyllide + NADP+ + 2 H2O (R06267, EC 1.14.13.81). Catalysed by magnesium-protoporphyrin IX monomethyl ester (oxidative) cyclase: acsF.
Chlorophyllide => Chlorophyll a. Chlorophyllide + Phytyl diphosphate <=> Chlorophyll a + Diphosphate (R06284, EC 2.5.1.62). Catalysed by chlorophyll/bacteriochlorophyll a synthase: chlG (K6K41_01520).
Chlorophyllide => 3-Vinylbacteriochlorophyllide a. Chlorophyllide + 2 Reduced ferredoxin + ATP + H2O + 2 H+ <=> 3-Vinylbacteriochlorophyllide a + 2 Oxidized ferredoxin + ADP + Orthophosphate (R09053, EC 1.3.7.15). Catalysed by 3,8-divinyl chlorophyllide a/chlorophyllide a reductase subunit X: K6K41_01675; 3,8-divinyl chlorophyllide a/chlorophyllide a reductase subunit Y: bchY (K6K41_01680); 3,8-divinyl chlorophyllide a/chlorophyllide a reductase subunit Z: bchZ (K6K41_01685).
3-Hydroxyethylbacteriochlorophyllide a => Bacteriochlorophyllide a. 3-Hydroxyethylbacteriochlorophyllide a + NAD+ <=> Bacteriochlorophyllide a + NADH + H+ (R09055, EC 1.1.1.396). Catalysed by bacteriochlorophyllide a dehydrogenase: bchC (K6K41_01670).
Bacteriochlorophyllide b => Geranylgeranyl bacteriochlorophyllide b. Bacteriochlorophyllide b + Geranylgeranyl diphosphate <=> Geranylgeranyl bacteriochlorophyllide b + Diphosphate (R11517, EC 2.5.1.133). Catalysed by chlorophyll/bacteriochlorophyll a synthase: chlG.
Geranylgeranyl bacteriochlorophyllide b => Bacteriochlorophyll b. Geranylgeranyl bacteriochlorophyllide b + 3 NADPH + 3 H+ <=> Bacteriochlorophyll b + 3 NADP+ (R11518, EC 1.3.1.111). Catalysed by geranylgeranyl diphosphate/geranylgeranyl-bacteriochlorophyllide a reductase: K6K41_01510.
Bacteriochlorophyllide a => Geranylgeranyl bacteriochlorophyllide a. Geranylgeranyl diphosphate + Bacteriochlorophyllide a <=> Geranylgeranyl bacteriochlorophyllide a + Diphosphate (R11514, EC 2.5.1.133). Catalysed by chlorophyll/bacteriochlorophyll a synthase: chlG.
Geranylgeranyl bacteriochlorophyllide a => Bacteriochlorophyll a. Bacteriochlorophyll a + 3 NADP+ <=> Geranylgeranyl bacteriochlorophyllide a + 3 NADPH + 3 H+ (R11226, EC 1.3.1.111). Catalysed by geranylgeranyl diphosphate/geranylgeranyl-bacteriochlorophyllide a reductase: K6K41_01510.
3-Hydroxyethylchlorophyllide a => 3-Hydroxyethylbacteriochlorophyllide a. 3-Hydroxyethylchlorophyllide a + 2 Reduced ferredoxin + ATP + H2O + 2 H+ <=> 3-Hydroxyethylbacteriochlorophyllide a + 2 Oxidized ferredoxin + ADP + Orthophosphate (R09060, EC 1.3.7.15). Catalysed by 3,8-divinyl chlorophyllide a/chlorophyllide a reductase subunit X: K6K41_01675; 3,8-divinyl chlorophyllide a/chlorophyllide a reductase subunit Y: bchY; 3,8-divinyl chlorophyllide a/chlorophyllide a reductase subunit Z: bchZ.
Chlorophyllide b => Chlorophyll b. Chlorophyllide b + Phytyl diphosphate <=> Chlorophyll b + Diphosphate (R09067, EC 2.5.1.62). Catalysed by chlorophyll/bacteriochlorophyll a synthase: chlG.
Protochlorophyllide => Chlorophyllide. Chlorophyllide + Oxidized ferredoxin + 2 ADP + 2 Orthophosphate <=> Protochlorophyllide + Reduced ferredoxin + 2 ATP + 2 H2O (R06282, EC 1.3.7.7). Catalysed by light-independent protochlorophyllide reductase subunit L: bchL (K6K41_01555); light-independent protochlorophyllide reductase subunit N: K6K41_01540; light-independent protochlorophyllide reductase subunit B: bchB (K6K41_01545).
Fe2+ => Fe3+. Oxygen + 4 Fe2+ + 4 H+ <=> 4 Fe3+ + 2 H2O (R00078, EC 1.16.3.1). Catalysed by bacterioferritin: bfr (K6K41_20375).
Heme => Heme O. Heme + H2O + trans,trans-Farnesyl diphosphate <=> Heme O + Diphosphate (R07411, EC 2.5.1.141). Catalysed by heme o synthase: K6K41_17585.
Heme O => Heme A. Heme O + H2O + 2 Acceptor <=> Heme A + 2 Reduced acceptor (R07412, EC 1.17.99.9). Catalysed by heme a synthase: K6K41_25060.
Heme => Biliverdin-IX-delta + Fe2+. Heme + 3 Reduced acceptor + 3 Oxygen <=> Biliverdin-IX-delta + CO + Fe2+ + 3 Acceptor + 3 H2O (R11816, EC 1.14.99.58). Catalysed by heme oxygenase (biliverdin-IX-beta and delta-forming): K6K41_11325; heme oxygenase (biliverdin-IX-beta and delta-forming): K6K41_06645.
Heme => Biliverdin-IX-beta + Fe2+. Heme + 3 Reduced acceptor + 3 Oxygen <=> Biliverdin-IX-beta + CO + Fe2+ + 3 Acceptor + 3 H2O (R11817, EC 1.14.99.58). Catalysed by heme oxygenase (biliverdin-IX-beta and delta-forming): K6K41_11325; heme oxygenase (biliverdin-IX-beta and delta-forming): K6K41_06645.
Cob(I)alamin => Cobamide coenzyme. ATP + Cob(I)alamin <=> Triphosphate + Cobamide coenzyme (R01492, EC 2.5.1.17). Catalysed by cob(I)alamin adenosyltransferase: K6K41_15595; cob(I)alamin adenosyltransferase: cobO.
Cobinamide => Adenosyl cobinamide. ATP + Cobinamide <=> Triphosphate + Adenosyl cobinamide (R07268, EC 2.5.1.17). Catalysed by cob(I)alamin adenosyltransferase: K6K41_15595; cob(I)alamin adenosyltransferase: cobO.

The pathway described above: Porphyrin metabolism - Chenggangzhangella methanolivorans
KEGG pathway cmet00860
Class: Metabolism > Metabolism of cofactors and vitamins

Porphyrins are a group of chemical compounds with the backbone ring structure consisting of four linked pyrrole units. Metal complexes of porphyrins, as well as those of corrinoids with the one-carbon shorter ring structure, play important biological roles. They include iron-containing heme, magnesium-containing chlorophyll, nickel-containing coenzyme F430 and cobalt-containing cobamide (such as vitamin B12 coenzyme) as shown in this map.
